AGORA2 Neisseria lactamica ATCC 23970: Sulfur metabolism
Organism: Neisseria lactamica ATCC 23970
4 reactions and 5 genes.
Reactions are grouped by the subsystem they have in other AGORA2 strains.

1. Sulfate adenyltransferase, EC 2.7.7.4
   ATP + GTP + H2O + sulfate → 5-adenylyl sulfate(2-) + GDP + phosphate + Diphosphate  (cytoplasm)
   Genes: NEILACOT_RS01585 and NEILACOT_RS01590

2. sulfite reductase (NADPH2), EC 1.8.2.2
   3 H2O + Hydrogen sulfide + 3 NADP+ ⇌ 5 H+ + 3 NADPH + Sulfite  (cytoplasm)
   Genes: NEILACOT_RS01595 and unknown gene

3. AMP,sulfite:thioredoxin-disulfide oxidoreductase(adenosine-5-phosphosulfate-forming), EC 1.8.4.10
   H2O + Phosphoadenosine phosphosulfate + Reduced thioredoxin → AMP + 2 H+ + phosphate + Sulfite + Oxidized thioredoxin  (cytoplasm)
   Genes: NEILACOT_RS01580 and NEILACOT_RS01580

4. Thioredoxin reductase (EC 1.8.1.9)
   H+ + NADPH + Oxidized thioredoxin ⇌ NADP+ + Reduced thioredoxin  (cytoplasm)
   Genes: NEILACOT_RS06845